Organism: Aliirhizobium cellulosilyticum. Proteins placed by automatic annotation (unreviewed entries).

Sub-pathway: (S)-dihydroorotate from bicarbonate
Step 1 of 3: carbamoyl-phosphate synthase (glutamine-hydrolyzing) (EC 6.3.5.5); glutaminase (EC 3.5.1.2). Genes: carA (GGE31_000818, A0A7W6UVB9)
  hydrogencarbonate + L-glutamine + 2 ATP + H2O = carbamoyl phosphate + L-glutamate + 2 ADP + phosphate + 2 H(+) [RHEA:18633]
  L-glutamine + H2O = L-glutamate + NH4(+) [RHEA:15889]
Step 1 of 3: carbamoyl-phosphate synthase (glutamine-hydrolyzing) (EC 6.3.5.5); carbamoyl-phosphate synthase (ammonia) (EC 6.3.4.16). Genes: carB (GGE31_000826, A0A7W6TB96)
  hydrogencarbonate + L-glutamine + 2 ATP + H2O = carbamoyl phosphate + L-glutamate + 2 ADP + phosphate + 2 H(+) [RHEA:18633]
  hydrogencarbonate + NH4(+) + 2 ATP = carbamoyl phosphate + 2 ADP + phosphate + 2 H(+) [RHEA:18029]
Step 2 of 3: aspartate carbamoyltransferase (EC 2.1.3.2). Genes: pyrB (GGE31_004241, A0A7W6SAN7)
  carbamoyl phosphate + L-aspartate = N-carbamoyl-L-aspartate + phosphate + H(+) [RHEA:20013]
Step 3 of 3: dihydroorotase (EC 3.5.2.3). Genes: pyrC (GGE31_003471, A0A7W6S9F8)
  (S)-dihydroorotate + H2O = N-carbamoyl-L-aspartate + H(+) [RHEA:24296]

Sub-pathway: orotate from (S)-dihydroorotate (quinone route)
Step 1 of 1: dihydroorotate dehydrogenase (quinone) (EC 1.3.5.2). Genes: pyrD (GGE31_003513, A0A7W6S962)
  (S)-dihydroorotate + a quinone = orotate + a quinol [RHEA:30187]

Sub-pathway: UMP from orotate
Step 1 of 2: orotate phosphoribosyltransferase (EC 2.4.2.10). Genes: pyrE (GGE31_003473, A0A7W6XCD7)
  orotidine 5'-phosphate + diphosphate = orotate + 5-phospho-alpha-D-ribose 1-diphosphate [RHEA:10380]
Step 2 of 2: orotidine-5'-phosphate decarboxylase (EC 4.1.1.23). Genes: pyrF (GGE31_003361, A0A7W6TG52)
  orotidine 5'-phosphate + H(+) = UMP + CO2 [RHEA:11596]

Pathway: UMP biosynthesis via de novo pathway (pyrimidine metabolism) in Aliirhizobium cellulosilyticum.
